MapMan bin: Protein translocation > chloroplast > inner envelope TIC translocation system > co-chaperone (Tic40)
Species: Spirodela polyrhiza
Database: MapMan bin assignment (PLAZA 5.0)
Identifier: 23.1.3.3
Parent bin: Protein translocation > chloroplast > inner envelope TIC translocation system

Genes assigned to this bin (1):
- Spipo13G0019300
